Organism: Flexistipes sinusarabici DSM 4947. Proteins placed by automatic annotation (unreviewed entries).

Sub-pathway: L-glutamate 5-semialdehyde from L-glutamate
Step 1 of 2: glutamate 5-kinase (EC 2.7.2.11). Genes: proB (Flexsi_1392, F8E7X4)
  L-glutamate + ATP = L-glutamyl 5-phosphate + ADP [RHEA:14877]
Step 2 of 2: glutamate-5-semialdehyde dehydrogenase (EC 1.2.1.41). Genes: proA (Flexsi_1391, F8E7X3)
  L-glutamate 5-semialdehyde + phosphate + NADP(+) = L-glutamyl 5-phosphate + NADPH + H(+) [RHEA:19541]

Sub-pathway: L-proline from L-glutamate 5-semialdehyde
Step 1 of 1: pyrroline-5-carboxylate reductase (EC 1.5.1.2). Genes: proC (Flexsi_1092, F8E641)
  L-proline + NADP(+) = (S)-1-pyrroline-5-carboxylate + NADPH + 2 H(+) [RHEA:14109]
  L-proline + NAD(+) = (S)-1-pyrroline-5-carboxylate + NADH + 2 H(+) [RHEA:14105]

Pathway: L-proline biosynthesis (amino-acid biosynthesis) in Flexistipes sinusarabici DSM 4947.
